Cyanoamino acid metabolism in Bacteroides zoogleoformans
Subsystem of 28119.4 (emmamglass/ProbioticsAndWomensHealth), a genome-scale metabolic model of Bacteroides zoogleoformans. It holds 3 reactions and 5 genes.
The model file names no subsystems; reactions are grouped by the subsystem or pathway that their identifiers have in BiGG, VMH, KEGG or MetaCyc, so a group may be only a fragment of its pathway.
The model names genes by KEGG entries, such as bzg:C4H11_06930. These are probably homologs, not this organism's own genes.

1. (R)-Prunasin beta-D-glucohydrolase (rxn15343_c), EC 3.2.1.118
   H2O + (R)-Prunasin ⇌ Mandelonitrile + ALPHA-D-GLUCOSE  (cytosol)
   Genes: bzg:C4H11_06930 or bzg:C4H11_08830 or bfs:BF9343_2818 or lpk:LACPI_0678

2. amygdalin beta-glucosidase (rxn15387_c), EC 3.2.1.117
   (R)-Prunasin + ALPHA-D-GLUCOSE ⇌ (R)-Amygdalin + H2O  (cytosol)
   Genes: bzg:C4H11_06930 or bzg:C4H11_08830 or bfs:BF9343_2818 or lpk:LACPI_0678

3. (5-Glutamyl)-peptide:amino-acid 5-glutamyltransferase (rxn02791_c), EC 2.3.2.2
   L-3-Cyanoalanine + L-Glutamate ⇌ gamma-Glutamyl-beta-cyanoalanine + H2O  (cytosol)
   Genes: hpaz:K756_11830